L-isoleucine biosynthesis in Pseudomonas aeruginosa UCBPP-PA14

Class: Amino-acid biosynthesis. Proteins placed by automatic annotation (unreviewed entries).

Sub-pathway: 2-oxobutanoate from L-threonine
Step 1 of 1: threonine ammonia-lyase (EC 4.3.1.19). Genes: ilvA2 (PA14_47100, A0A0H2Z8R2), ilvA1 (PA14_04320, A0A0H2ZL26)
  L-threonine = 2-oxobutanoate + NH4(+) [RHEA:22108]

Sub-pathway: L-isoleucine from 2-oxobutanoate
Step 1 of 4: acetolactate synthase (EC 2.2.1.6). Genes: ilvI (PA14_62160, A0A0H2ZGQ7), ilvH (PA14_62150, A0A0H2ZHP5)
  2 pyruvate + H(+) = (2S)-2-acetolactate + CO2 [RHEA:25249]
Step 4 of 4: branched-chain-amino-acid transaminase (EC 2.6.1.42). Genes: ilvE (PA14_66260, A0A0H2ZIA9)
  L-leucine + 2-oxoglutarate = 4-methyl-2-oxopentanoate + L-glutamate [RHEA:18321]
  L-valine + 2-oxoglutarate = 3-methyl-2-oxobutanoate + L-glutamate [RHEA:24813]
  L-isoleucine + 2-oxoglutarate = (S)-3-methyl-2-oxopentanoate + L-glutamate [RHEA:24801]
